# Motor proteins - Patiria miniata (bat star)
KEGG pathway pmin04814
Organism: Patiria miniata (bat star) (Eukaryotes > Animals > other Deuterostomes > Echinoderms)
Derived from the reference map by orthology, which does not show that the pathway is active here.
Only part of this genome's gene assignments is listed here.
Class: Cellular Processes > Cell motility

Genes
119730165: myosin VI [K10358]
119732660: myosin XVIII [K10362]
capzb (119731763): F-actin-capping protein subunit beta [K10365]
119719788: tubulin gamma [K10389]
119732505: kinesin family member 1 [K10392]
119728392: kinesin family member 3A [K10394]
119733953: kinesin family member 4 [K10395]
kif18a (119725409): kinesin family member 18A [K10401]
kif22 (119726228): kinesin family member 22 [K10403]
kifc3 (119739520): kinesin family member C2/C3 [K10406]
119741079: kinesin light chain [K10407]
dnal1 (119741155): dynein axonemal light chain 1 [K10411]
dync1h1 (119745762): dynein cytoplasmic 1 heavy chain [K10413]
119741076: dynein light chain 2, cytoplasmic-like [K10418]
119741077: dynein light chain 2, cytoplasmic-like [K10418]
119743490: dynein light chain LC6, flagellar outer arm-like [K10418]
dynlt1 (119746012): dynein light chain Tctex-type 1/3 [K10420]
dctn5 (119738538): dynactin 5 [K10427]
119720408: myosin regulatory light chain 12 [K12757]
119735830: centractin [K16575]
myo16 (119724336): myosin XVI [K17481]
119724571: kinesin family member 13 [K17914]
kif14 (119719995): kinesin family member 14 [K17915]
119730813: kinesin family member 25 [K18627]
119725783: kinesin family member 27 [K24186]
wdr63 (119722500): dynein axonemal intermediate chain 3 [K24722]
wdr78 (119737648): dynein axonemal intermediate chain 4 [K24723]
tctex1d1 (119738030): dynein light chain Tctex-type 5 [K25421]
